Pathway: Tryptophan metabolism - Rugositalea oryzae
KEGG pathway rhz00380
Organism: Rugositalea oryzae (Prokaryotes > Bacteria > Alphaproteobacteria > Rugositalea)
The steps and any description are KEGG's general ones. This genome's genes are matched to them by orthology.
Class: Metabolism > Amino acid metabolism

Reactions
* 3-Hydroxyanthranilate => 2-Amino-3-carboxymuconate semialdehyde. 3-Hydroxyanthranilate + Oxygen <=> 2-Amino-3-carboxymuconate semialdehyde (R02665, EC 1.13.11.6). Catalysed by 3-hydroxyanthranilate 3,4-dioxygenase: RHPLAN_05410, RHPLAN_14590.
* 2-Amino-3-carboxymuconate semialdehyde => 2-Aminomuconate semialdehyde. 2-Amino-3-carboxymuconate semialdehyde <=> 2-Aminomuconate semialdehyde + CO2 (R04323, EC 4.1.1.45). Catalysed by aminocarboxymuconate-semialdehyde decarboxylase: RHPLAN_11170, RHPLAN_14010, RHPLAN_15100, RHPLAN_23120, RHPLAN_36520, RHPLAN_47250, RHPLAN_49490, RHPLAN_49880, RHPLAN_53790, RHPLAN_56290, RHPLAN_60440.
* 5-Hydroxy-L-tryptophan => Serotonin. 5-Hydroxy-L-tryptophan <=> Serotonin + CO2 (R02701, EC 4.1.1.28). Catalysed by aromatic-L-amino-acid/L-tryptophan decarboxylase: RHPLAN_66990.
* L-Tryptophan => Tryptamine. L-Tryptophan <=> Tryptamine + CO2 (R00685, EC 4.1.1.105, 4.1.1.28). Catalysed by aromatic-L-amino-acid/L-tryptophan decarboxylase: RHPLAN_66990.
* 3-Hydroxyanthranilate => Cinnavalininate. 2 3-Hydroxyanthranilate + 4 Oxygen <=> Cinnavalininate + 2 Superoxide + 2 Hydrogen peroxide + 2 H+ (R02670, EC 1.11.1.21, 1.11.1.6). Catalysed by catalase: RHPLAN_20020; catalase-peroxidase: RHPLAN_03330.
* Indole-3-acetaldehyde => Indole-3-acetate. Indole-3-acetaldehyde + NAD+ + H2O <=> Indole-3-acetate + NADH + H+ (R02678, EC 1.2.1.3). Catalysed by aldehyde dehydrogenase (NAD+): RHPLAN_33890.
* (Indol-3-yl)acetamide => Indole-3-acetate. (Indol-3-yl)acetamide + H2O <=> Indole-3-acetate + Ammonia (R03096, EC 3.5.1.4). Catalysed by amidase: RHPLAN_07510, RHPLAN_28240, RHPLAN_30820, RHPLAN_33540, RHPLAN_41980, RHPLAN_49130, RHPLAN_60040.
* 3-Indoleacetonitrile => Indole-3-acetate. 3-Indoleacetonitrile + 2 H2O <=> Indole-3-acetate + Ammonia (R03093, EC 3.5.5.1). Catalysed by nitrilase: RHPLAN_45640.
* 3-Indoleacetonitrile => (Indol-3-yl)acetamide. (Indol-3-yl)acetamide <=> 3-Indoleacetonitrile + H2O (R04020, EC 4.2.1.84). Catalysed by nitrile hydratase subunit alpha: RHPLAN_13930; nitrile hydratase subunit beta: RHPLAN_13920, RHPLAN_42280, RHPLAN_42290.
* 3-Hydroxykynurenamine => 4,8-Dihydroxyquinoline. 3-Hydroxykynurenamine + Oxygen <=> 4,8-Dihydroxyquinoline + Ammonia + Hydrogen peroxide (R04907, EC 1.4.3.4). Catalysed by monoamine oxidase: RHPLAN_33670, RHPLAN_51090.
* 2-Oxoadipate => Glutaryl-CoA. 2-Oxoadipate + CoA + NAD+ <=> Glutaryl-CoA + CO2 + NADH + H+ (R01933, EC 1.2.1.-). Catalysed by dihydrolipoyl dehydrogenase: RHPLAN_05040, RHPLAN_39550; 2-oxoglutarate dehydrogenase E2 component (dihydrolipoamide succinyltransferase): RHPLAN_05030.
* Glutaryl-CoA => Crotonoyl-CoA. Glutaryl-CoA + Electron-transferring flavoprotein <=> Crotonoyl-CoA + Reduced electron-transferring flavoprotein + CO2 (R02488, EC 1.3.8.6). Catalysed by glutaryl-CoA dehydrogenase: RHPLAN_70330.
* Crotonoyl-CoA => (S)-3-Hydroxybutanoyl-CoA. (S)-3-Hydroxybutanoyl-CoA <=> Crotonoyl-CoA + H2O (R03026, EC 4.2.1.17). Catalysed by enoyl-CoA hydratase: RHPLAN_03380; 3-hydroxyacyl-CoA dehydrogenase / enoyl-CoA hydratase / 3-hydroxybutyryl-CoA epimerase: RHPLAN_52060, RHPLAN_64150.
* (S)-3-Hydroxybutanoyl-CoA => Acetoacetyl-CoA. (S)-3-Hydroxybutanoyl-CoA + NAD+ <=> Acetoacetyl-CoA + NADH + H+ (R01975, EC 1.1.1.35). Catalysed by 3-hydroxyacyl-CoA dehydrogenase / enoyl-CoA hydratase / 3-hydroxybutyryl-CoA epimerase: RHPLAN_52060, RHPLAN_64150.
* Acetoacetyl-CoA => Acetyl-CoA. 2 Acetyl-CoA <=> CoA + Acetoacetyl-CoA (R00238, EC 2.3.1.9). Catalysed by acetyl-CoA C-acetyltransferase: RHPLAN_44610, RHPLAN_52070, RHPLAN_61190, RHPLAN_64180, RHPLAN_69380.
* 5-Hydroxykynurenine => 5-Hydroxykynurenamine. 5-Hydroxykynurenamine + CO2 <=> 5-Hydroxykynurenine (R04909, EC 4.1.1.28). Catalysed by aromatic-L-amino-acid/L-tryptophan decarboxylase: RHPLAN_66990.
* 5-Hydroxykynurenamine => 4,6-Dihydroxyquinoline. 5-Hydroxykynurenamine + H2O + Oxygen <=> 4,6-Dihydroxyquinoline + Ammonia + Hydrogen peroxide + H2O (R04908, EC 1.4.3.4). Catalysed by monoamine oxidase: RHPLAN_33670, RHPLAN_51090.
* Serotonin => 5-Hydroxyindoleacetaldehyde. Serotonin + H2O + Oxygen <=> 5-Hydroxyindoleacetaldehyde + Ammonia + Hydrogen peroxide (R02908, EC 1.4.3.4). Catalysed by monoamine oxidase: RHPLAN_33670, RHPLAN_51090.
* 5-Hydroxyindoleacetaldehyde => 5-Hydroxyindoleacetate. 5-Hydroxyindoleacetaldehyde + NAD+ + H2O <=> 5-Hydroxyindoleacetate + H+ + NADH (R04903, EC 1.2.1.3). Catalysed by aldehyde dehydrogenase (NAD+): RHPLAN_33890.
* Tryptamine => Indole-3-acetaldehyde. Tryptamine + H2O + Oxygen <=> Indole-3-acetaldehyde + Ammonia + Hydrogen peroxide (R02173, EC 1.4.3.4). Catalysed by monoamine oxidase: RHPLAN_33670, RHPLAN_51090.
